Organism: Mycolicibacterium helvum. Proteins placed by automatic annotation (unreviewed entries).

Sub-pathway: D-glyceraldehyde 3-phosphate and beta-D-fructose 6-phosphate from D-ribose 5-phosphate and D-xylulose 5-phosphate (non-oxidative stage)
Step 2 of 3: transaldolase (EC 2.2.1.2). Genes: tal (MHEL_48600, A0A7I7TBG9)
  D-sedoheptulose 7-phosphate + D-glyceraldehyde 3-phosphate = D-erythrose 4-phosphate + beta-D-fructose 6-phosphate [RHEA:17053]

Sub-pathway: D-ribulose 5-phosphate from D-glucose 6-phosphate (oxidative stage)
Step 1 of 3: glucose-6-phosphate dehydrogenase (NADP(+)) (EC 1.1.1.49); glucose-6-phosphate dehydrogenase [NAD(P)(+)] (EC 1.1.1.363). Genes: zwf_1 (MHEL_44360, A0A7I7TBQ6), zwf_2 (MHEL_48590, A0A7I7TEN6), zwf1 (MHEL_57730, A0A7I7TET2)
  D-glucose 6-phosphate + NADP(+) = 6-phospho-D-glucono-1,5-lactone + NADPH + H(+) [RHEA:15841]
Step 2 of 3: 6-phosphogluconolactonase (EC 3.1.1.31). Genes: pgl (MHEL_48570, A0A7I7TBK1)
  6-phospho-D-glucono-1,5-lactone + H2O = 6-phospho-D-gluconate + H(+) [RHEA:12556]
Step 3 of 3: phosphogluconate dehydrogenase (NADP(+)-dependent, decarboxylating) (EC 1.1.1.44). Genes: gnd (MHEL_53350, A0A7I7TCX6)
  6-phospho-D-gluconate + NADP(+) = D-ribulose 5-phosphate + CO2 + NADPH [RHEA:10116]

Pathway: pentose phosphate pathway (carbohydrate degradation) in Mycolicibacterium helvum.
